Protein lipoylation via endogenous pathway in Gilliamella intestini

Class: Protein modification. Proteins placed by automatic annotation (unreviewed entries).

Sub-pathway: protein N(6)-(lipoyl)lysine from octanoyl-[acyl-carrier-protein]
Step 1 of 2: lipoyl(octanoyl) transferase (EC 2.3.1.181). Genes: lipB (GA0061080_101315, A0A1C4AQ78)
  octanoyl-[ACP] + L-lysyl-[protein] = N(6)-octanoyl-L-lysyl-[protein] + holo-[ACP] + H(+) [RHEA:17665]
Step 2 of 2: lipoyl synthase (EC 2.8.1.8). Genes: lipA (GA0061080_101316, A0A1C4AQL5)
  [[Fe-S] cluster scaffold protein carrying a second [4Fe-4S](2+) cluster] + N(6)-octanoyl-L-lysyl-[protein] + 2 oxidized [2Fe-2S]-[ferredoxin] + 2 S-adenosyl-L-methionine + 4 H(+) = [[Fe-S] cluster scaffold protein] + N(6)-[(R)-dihydrolipoyl]-L-lysyl-[protein] + 4 Fe(3+) + 2 hydrogen sulfide + 2 5'-deoxyadenosine + 2 L-methionine + 2 reduced [2Fe-2S]-[ferredoxin] [RHEA:16585]
